Pathway: Phenylalanine, tyrosine and tryptophan biosynthesis - Corynebacterium pseudokroppenstedtii
KEGG pathway cpsk00400
Organism: Corynebacterium pseudokroppenstedtii (Prokaryotes > Bacteria > Actinomycetota > Corynebacterium)
Projected from a reference pathway through KEGG orthologs, so not all of it need apply to this organism.
Only part of this genome's gene assignments is listed here.
Class: Metabolism > Amino acid metabolism

Reactions:
- 2-Dehydro-3-deoxy-D-arabino-heptonate 7-phosphate => 3-Dehydroquinate. 2-Dehydro-3-deoxy-D-arabino-heptonate 7-phosphate <=> 3-Dehydroquinate + Orthophosphate (R03083, EC 4.2.3.4). Catalysed by 3-dehydroquinate synthase: aroB (Q0N40_05320).
- 3-Dehydroquinate <=> 3-Dehydroshikimate. 3-Dehydroquinate <=> 3-Dehydroshikimate + H2O (R03084, EC 4.2.1.10). Catalysed by 3-dehydroquinate dehydratase II: aroQ (Q0N40_05315).
- 5-O-(1-Carboxyvinyl)-3-phosphoshikimate => Chorismate. 5-O-(1-Carboxyvinyl)-3-phosphoshikimate <=> Chorismate + Orthophosphate (R01714, EC 4.2.3.5). Catalysed by chorismate synthase: aroC (Q0N40_05330).
- 1-(2-Carboxyphenylamino)-1-deoxy-D-ribulose 5-phosphate <=> Indoleglycerol phosphate. 1-(2-Carboxyphenylamino)-1-deoxy-D-ribulose 5-phosphate <=> Indoleglycerol phosphate + CO2 + H2O (R03508, EC 4.1.1.48). Catalysed by indole-3-glycerol phosphate synthase: trpC (Q0N40_04285).
- Indoleglycerol phosphate <=> L-Tryptophan. L-Serine + Indoleglycerol phosphate <=> L-Tryptophan + D-Glyceraldehyde 3-phosphate + H2O (R02722, EC 4.2.1.20). Catalysed by tryptophan synthase alpha chain: trpA (Q0N40_04295).
- Prephenate => Phenylpyruvate. Prephenate <=> Phenylpyruvate + H2O + CO2 (R01373, EC 4.2.1.51). Catalysed by prephenate dehydratase: pheA (Q0N40_00580).
- L-Arogenate => L-Phenylalanine. L-Arogenate <=> L-Phenylalanine + H2O + CO2 (R00691, EC 4.2.1.51). Catalysed by prephenate dehydratase: pheA.
- Indoleglycerol phosphate <=> Indole. Indoleglycerol phosphate <=> Indole + D-Glyceraldehyde 3-phosphate (R02340, EC 4.2.1.20). Catalysed by tryptophan synthase alpha chain: trpA.
- Indole => L-Tryptophan. L-Serine + Indole <=> L-Tryptophan + H2O (R00674, EC 4.2.1.20). Catalysed by tryptophan synthase alpha chain: trpA.
